Organism: Mus musculus
Source: Rat Genome Database disease ontology annotations
Evidence codes: ISO sequence orthology

Genes annotated directly (1):
- Cnnm4 (cyclin M4): ISO from OMIM; ISO from ClinVar PMID:19200525

Disease: Jalili syndrome
A syndrome characterized by amelogenesis imperfecta and cone-rod retinal dystrophy that has material basis in homozygous or compound heterozygous mutation in CNNM4 on chromosome 2q11.2.
Identifier: DOID:0111404
Synonyms: cone rod dystrophy-amelogenesis imperfecta; cone rod dystrophy-amelogenesis imperfecta syndrome; cone-rod dystrophy and amelogenesis imperfecta
Parent terms: is a cone-rod dystrophy; is a autosomal recessive disease; is a retinitis pigmentosa; is a amelogenesis imperfecta; is a syndrome
